FAD biosynthesis in Odobenus rosmarus divergens

Class: Cofactor biosynthesis. Proteins placed by automatic annotation (unreviewed entries).

Sub-pathway: FAD from FMN
Step 1 of 1: FAD synthase (EC 2.7.7.2). Genes: FLAD1 (A0A2U3ZIE4)
  FMN + ATP + H(+) = FAD + diphosphate [RHEA:17237]
